Protoporphyrin-IX biosynthesis in Rickettsia tamurae subsp. buchneri

Class: Porphyrin-containing compound metabolism. Proteins placed by automatic annotation (unreviewed entries).

Sub-pathway: 5-aminolevulinate from glycine
Step 1 of 1: 5-aminolevulinate synthase (EC 2.3.1.37). Genes: hemA (REISMN_03905, A0A8E0WLW4)
  succinyl-CoA + glycine + H(+) = 5-aminolevulinate + CO2 + CoA [RHEA:12921]

Sub-pathway: coproporphyrinogen-III from 5-aminolevulinate
Step 1 of 4: porphobilinogen synthase (EC 4.2.1.24). Genes: hemB (REISMN_06820, A0A8E1BZE0)
  2 5-aminolevulinate = porphobilinogen + 2 H2O + H(+) [RHEA:24064]
Step 2 of 4: hydroxymethylbilane synthase (EC 2.5.1.61). Genes: hemC (REISMN_04165, A0A8E0WLR3)
  4 porphobilinogen + H2O = hydroxymethylbilane + 4 NH4(+) [RHEA:13185]
Step 4 of 4: uroporphyrinogen decarboxylase (EC 4.1.1.37). Genes: hemE (REISMN_05405, A0A8E1BZZ5)
  uroporphyrinogen III + 4 H(+) = coproporphyrinogen III + 4 CO2 [RHEA:19865]

Sub-pathway: protoporphyrinogen-IX from coproporphyrinogen-III (O2 route)
Step 1 of 1: coproporphyrinogen oxidase (EC 1.3.3.3). Genes: hemF (REISMN_05385, A0A8E0WLB2)
  coproporphyrinogen III + O2 + 2 H(+) = protoporphyrinogen IX + 2 CO2 + 2 H2O [RHEA:18257]

Sub-pathway: protoporphyrin-IX from protoporphyrinogen-IX
Step 1 of 1. Genes: REISMN_05395 (A0A8E0WLA1)
  protoporphyrinogen IX + 3 A = protoporphyrin IX + 3 AH2 [RHEA:62000]
